A KEGG organism pathway
Organism: Petrimonas sp. IBARAKI (Prokaryotes > Bacteria > Bacteroidota > Petrimonas)
Derived from the reference map by orthology, which does not show that the pathway is active here.
Only part of this genome's gene assignments is listed here.

[Genes]
- PEIBARAKI_5637: Preprotein translocase subunit SecA [K03070; EC 7.4.2.8]
- PEIBARAKI_6224: preprotein translocase, SecY subunit [K03076]
- PEIBARAKI_6072: signal recognition particle protein [K03106; EC 3.6.5.4]
- PEIBARAKI_5617: Membrane protein insertase YidC [K03217]
- PEIBARAKI_6068: Hypothetical protein [K12340]

This pathway is Bacterial secretion system - Petrimonas sp. IBARAKI.
KEGG pathway pet03070
Class: Environmental Information Processing > Membrane transport
